AGORA2 Desmospora sp 8437: Glycerophospholipid metabolism (part 2 of 2)
Organism: Desmospora sp 8437
173 reactions and 32 genes.

88. isotetradecanoyl-1-acylglycerol-3-phosphate O-acyltransferase, EC 2.3.1.51
   1-isotetradecanoyl-sn-glycerol 3-phosphate (12-methyl-tridecanoyl, iso-C14) + fa1coa,Iso-C14:0 CoA Isotetradecanoyl-CoA => CoA + H+ + 1,2-diisotetradecanoyl-sn-glycerol 3-phosphate (12-methyl-tridecanoyl, iso-C14)  (cytosol)
   Genes: HMPREF9374_RS01900 or HMPREF9374_RS10905 or HMPREF9374_RS06625

89. isotetradecanoyl-phosphatidate cytidylyltransferase, EC 2.7.7.41
   CTP + H+ + 1,2-diisotetradecanoyl-sn-glycerol 3-phosphate (12-methyl-tridecanoyl, iso-C14) => CDP-1,2-diisotetradecanoylglycerol (12-methyl-tridecanoyl, iso-C14) + Diphosphate  (cytosol)
   Genes: HMPREF9374_RS03075

90. isotetradecanoyl-CDPdiacylglycerolsn-glycerol-3-phosphate 3-phosphatidyltransferase, EC 2.7.8.5
   CDP-1,2-diisotetradecanoylglycerol (12-methyl-tridecanoyl, iso-C14) + Glycerol 3-phosphate => CMP + H+ + Phosphatidylglycerophosphate (12-methyltridecanoyl, iso-C14)  (cytosol)
   Genes: HMPREF9374_RS13630 or HMPREF9374_RS06615 or HMPREF9374_RS13605 or HMPREF9374_RS02860 or HMPREF9374_RS10330

91. isotetradecanoyl-CDPdiacylglycerol-serine O-phosphatidyltransferase, EC 2.7.8.8
   CDP-1,2-diisotetradecanoylglycerol (12-methyl-tridecanoyl, iso-C14) + L-serine => CMP + H+ + Phosphatidylserine (12-methyl-tridecanoyl, iso-C14)  (cytosol)
   Genes: HMPREF9374_RS12235

92. isotetradecanoyl-phosphatidylserine decarboxylase, EC 4.1.1.65
   H+ + Phosphatidylserine (12-methyl-tridecanoyl, iso-C14) => CO2 + Phosphatidylethanolamine (12-methyl-tridecanoyl, iso-C14)  (cytosol)
   Genes: HMPREF9374_RS07365

93. isopentadecanoyl-glycerol-3-phosphate O-acyltransferase, EC 2.3.1.15
   Glycerol 3-phosphate + H+ + fa3coa,Iso-C15:0 CoA Isopentadecanoyl-CoA => 1-isopentadecanoyl-sn-glycerol 3-phosphate (13-methyl-tetradecanoyl, iso-C15) + CoA  (cytosol)
   Genes: HMPREF9374_RS03905 and (HMPREF9374_RS01925 or HMPREF9374_RS18450)

94. isopentadecanoyl-1-acylglycerol-3-phosphate O-acyltransferase, EC 2.3.1.51
   1-isopentadecanoyl-sn-glycerol 3-phosphate (13-methyl-tetradecanoyl, iso-C15) + fa3coa,Iso-C15:0 CoA Isopentadecanoyl-CoA => CoA + H+ + 1,2-diisopentadecanoyl-sn-glycerol 3-phosphate (13-methyl-tetradecanoyl, iso-C15)  (cytosol)
   Genes: HMPREF9374_RS06625 or HMPREF9374_RS10905 or HMPREF9374_RS01900

95. isopentadecanoyl-phosphatidate cytidylyltransferase, EC 2.7.7.41
   CTP + H+ + 1,2-diisopentadecanoyl-sn-glycerol 3-phosphate (13-methyl-tetradecanoyl, iso-C15) => CDP-1,2-diisopentadecanoylglycerol (13-methyl-tetradecanoyl, iso-C15) + Diphosphate  (cytosol)
   Genes: HMPREF9374_RS03075

96. isopentadecanoyl-CDPdiacylglycerolsn-glycerol-3-phosphate 3-phosphatidyltransferase, EC 2.7.8.5
   CDP-1,2-diisopentadecanoylglycerol (13-methyl-tetradecanoyl, iso-C15) + Glycerol 3-phosphate => CMP + H+ + Phosphatidylglycerophosphate (13-methyltetradecanoyl, iso-C15)  (cytosol)
   Genes: HMPREF9374_RS13630 or HMPREF9374_RS06615 or HMPREF9374_RS13605 or HMPREF9374_RS10330 or HMPREF9374_RS02860

97. isopentadecanoyl-CDPdiacylglycerol-serine O-phosphatidyltransferase, EC 2.7.8.8
   CDP-1,2-diisopentadecanoylglycerol (13-methyl-tetradecanoyl, iso-C15) + L-serine => CMP + H+ + Phosphatidylserine (13-methyl-tetradecanoyl, iso-C15)  (cytosol)
   Genes: HMPREF9374_RS12235

98. isopentadecanoyl-phosphatidylserine decarboxylase, EC 4.1.1.65
   H+ + Phosphatidylserine (13-methyl-tetradecanoyl, iso-C15) => CO2 + Phosphatidylethanolamine (13-methyl-tetradecanoyl, iso-C15)  (cytosol)
   Genes: HMPREF9374_RS07365

99. isohexadecanoyl-glycerol-3-phosphate O-acyltransferase, EC 2.3.1.15
   Glycerol 3-phosphate + H+ + fa6coa,Iso-C16:0 CoA Isohexadecanoyl-CoA => 1-isohexadecanoyl-sn-glycerol 3-phosphate (14-methyl-pentadecanoyl, iso-C16) + CoA  (cytosol)
   Genes: (HMPREF9374_RS18450 or HMPREF9374_RS01925) and HMPREF9374_RS03905

100. isohexadecanoyl-1-acylglycerol-3-phosphate O-acyltransferase, EC 2.3.1.51
   1-isohexadecanoyl-sn-glycerol 3-phosphate (14-methyl-pentadecanoyl, iso-C16) + fa6coa,Iso-C16:0 CoA Isohexadecanoyl-CoA => CoA + H+ + 1,2-diisohexadecanoyl-sn-glycerol 3-phosphate (14-methyl-pentadecanoyl, iso-C16)  (cytosol)
   Genes: HMPREF9374_RS06625 or HMPREF9374_RS10905 or HMPREF9374_RS01900

101. isohexadecanoyl-phosphatidate cytidylyltransferase, EC 2.7.7.41
   CTP + H+ + 1,2-diisohexadecanoyl-sn-glycerol 3-phosphate (14-methyl-pentadecanoyl, iso-C16) => CDP-1,2-diisohexadecanoylglycerol (14-methyl-pentadecanoyl, iso-C16) + Diphosphate  (cytosol)
   Genes: HMPREF9374_RS03075

102. isohexadecanoyl-CDPdiacylglycerolsn-glycerol-3-phosphate 3-phosphatidyltransferase, EC 2.7.8.5
   CDP-1,2-diisohexadecanoylglycerol (14-methyl-pentadecanoyl, iso-C16) + Glycerol 3-phosphate => CMP + H+ + Phosphatidylglycerophosphate (14-methylpentadecanoyl, iso-C16)  (cytosol)
   Genes: HMPREF9374_RS02860 or HMPREF9374_RS10330 or HMPREF9374_RS13605 or HMPREF9374_RS06615 or HMPREF9374_RS13630

103. isohexadecanoyl-CDPdiacylglycerol-serine O-phosphatidyltransferase, EC 2.7.8.8
   CDP-1,2-diisohexadecanoylglycerol (14-methyl-pentadecanoyl, iso-C16) + L-serine => CMP + H+ + Phosphatidylserine (14-methyl-pentadecanoyl, iso-C16)  (cytosol)
   Genes: HMPREF9374_RS12235

104. isohexadecanoyl-phosphatidylserine decarboxylase, EC 4.1.1.65
   H+ + Phosphatidylserine (14-methyl-pentadecanoyl, iso-C16) => CO2 + Phosphatidylethanolamine (14-methyl-pentadecanoyl, iso-C16)  (cytosol)
   Genes: HMPREF9374_RS07365

105. isoheptadecanoyl-glycerol-3-phosphate O-acyltransferase, EC 2.3.1.15
   Glycerol 3-phosphate + fa11coa, Iso-C17:0 CoA Isoheptadecanoyl-CoA => 1-isoheptadecanoyl-sn-glycerol 3-phosphate (15-methyl-hexadecanoyl, iso-C17) + CoA  (cytosol)
   Genes: (HMPREF9374_RS01925 or HMPREF9374_RS18450) and HMPREF9374_RS03905

106. isoheptadecanoyl-1-acylglycerol-3-phosphate O-acyltransferase, EC 2.3.1.51
   1-isoheptadecanoyl-sn-glycerol 3-phosphate (15-methyl-hexadecanoyl, iso-C17) + fa11coa, Iso-C17:0 CoA Isoheptadecanoyl-CoA => CoA + 1,2-diisoheptadecanoyl-sn-glycerol 3-phosphate (15-methyl-hexadecanoyl, iso-C17)  (cytosol)
   Genes: HMPREF9374_RS01900 or HMPREF9374_RS06625 or HMPREF9374_RS10905

107. isoheptadecanoyl-phosphatidate cytidylyltransferase, EC 2.7.7.41
   CTP + H+ + 1,2-diisoheptadecanoyl-sn-glycerol 3-phosphate (15-methyl-hexadecanoyl, iso-C17) => CDP-1,2-diisoheptadecanoylglycerol (15-methyl-hexadecanoyl, iso-C17) + Diphosphate  (cytosol)
   Genes: HMPREF9374_RS03075

108. isoheptadecanoyl-CDPdiacylglycerolsn-glycerol-3-phosphate 3-phosphatidyltransferase, EC 2.7.8.5
   CDP-1,2-diisoheptadecanoylglycerol (15-methyl-hexadecanoyl, iso-C17) + Glycerol 3-phosphate => CMP + H+ + Phosphatidylglycerophosphate (15-methyl-hexadecanoyl, iso-C17)  (cytosol)
   Genes: HMPREF9374_RS06615 or HMPREF9374_RS13630 or HMPREF9374_RS10330 or HMPREF9374_RS02860 or HMPREF9374_RS13605

109. isoheptadecanoyl-Phosphatidylglycerophosphate phosphohydrolase, EC 3.1.3.27
   H2O + Phosphatidylglycerophosphate (15-methyl-hexadecanoyl, iso-C17) => Phosphatidylglycerol (15-methyl-hexadecanoyl, iso-C17) + phosphate  (cytosol)

110. isoheptadecanoyl-CDPdiacylglycerol-serine O-phosphatidyltransferase, EC 2.7.8.8
   CDP-1,2-diisoheptadecanoylglycerol (15-methyl-hexadecanoyl, iso-C17) + L-serine => CMP + H+ + Phosphatidylserine (15-methyl-hexadecanoyl, iso-C17)  (cytosol)
   Genes: HMPREF9374_RS12235

111. isoheptadecanoyl-phosphatidylserine decarboxylase, EC 4.1.1.65
   H+ + Phosphatidylserine (15-methyl-hexadecanoyl, iso-C17) => CO2 + Phosphatidylethanolamine (15-methyl-hexadecanoyl, iso-C17)  (cytosol)
   Genes: HMPREF9374_RS07365

112. glycerol-3-phosphate cytidylyltransferase, EC 2.7.7.39
   CTP + Glycerol 3-phosphate + H+ => CDPglycerol + Diphosphate  (cytosol)

113. Glycerol-3-Phosphate Dehydrogenase (NAD), EC 1.1.1.94
   Glycerol 3-phosphate + NAD+ <=> Dihydroxyacetone phosphate + H+ + NADH  (cytosol)
   Genes: HMPREF9374_RS01930

114. Alkaline Phosphatase, EC 3.1.3.1
   Dihydroxyacetone phosphate + H2O => glycerone + phosphate  (cytosol)
   Genes: HMPREF9374_RS04800 or HMPREF9374_RS15515 or HMPREF9374_RS09365

115. glycerol-3-phosphate dehydrogenase (NADP), EC 1.1.1.94
   Glycerol 3-phosphate + NADP+ => Dihydroxyacetone phosphate + H+ + NADPH  (cytosol)
   Genes: HMPREF9374_RS01930

116. glycerol-3-phosphate dehydrogenase (ubiquinone-8), EC 1.1.99.5
   Glycerol 3-phosphate + Ubiquinone-8 => Dihydroxyacetone phosphate + Ubiquinol-8  (cytosol)
   Genes: HMPREF9374_RS04155

117. glycerol-3-phosphate dehydrogenase (menaquinone-8), EC 1.1.99.5
   Glycerol 3-phosphate + Menaquinone 8 => Dihydroxyacetone phosphate + Menaquinol 8  (cytosol)
   Genes: HMPREF9374_RS04155

118. glycerol-3-phosphate dehydrogenase (demethylmenaquinone-8), EC 1.1.99.5
   2-Demethylmenaquinone 8 + Glycerol 3-phosphate => 2-Demethylmenaquinol 8 + Dihydroxyacetone phosphate  (cytosol)
   Genes: HMPREF9374_RS04155

119. glycerol 3 phosphate dehydrogenase FAD irreversible
   FAD + Glycerol 3-phosphate => Dihydroxyacetone phosphate + FADH2  (cytosol)
   Genes: HMPREF9374_RS04155

120. Phosphatidylserine syntase (n-C18:0), EC 2.7.8.8
   CDP-1,2-dioctadecanoylglycerol + L-serine => CMP + H+ + phosphatidylserine (dioctadecanoyl, n-C18:0)  (cytosol)
   Genes: HMPREF9374_RS12235

121. Phosphatidylserine decarboxylase (n-C18:0), EC 4.1.1.65
   H+ + phosphatidylserine (dioctadecanoyl, n-C18:0) => CO2 + phosphatidylethanolamine (dioctadecanoyl, n-C18:0)  (cytosol)
   Genes: HMPREF9374_RS07365

122. apolipoprotein N acyl transferase, EC 2.3.1.-
   Acetyl-CoA + H2O + 2,3,4,5-Tetrahydrodipicolinate <=> N Acetyl L 2 amino 6 oxopimelate + CoA  (cytosol)
   Genes: HMPREF9374_RS14790

123. diacylglycerol kinase (n-C12:0), EC 2.7.1.107
   1,2-Diacyl-sn-glycerol (didodecanoyl, n-C12:0) + ATP => ADP + H+ + 1,2-didodecanoyl-sn-glycerol 3-phosphate  (cytosol)
   Genes: HMPREF9374_RS05920

124. diacylglycerol kinase (n-C14:0), EC 2.7.1.107
   1,2-Diacyl-sn-glycerol (ditetradecanoyl, n-C14:0) + ATP => ADP + H+ + 1,2-ditetradecanoyl-sn-glycerol 3-phosphate  (cytosol)
   Genes: HMPREF9374_RS05920

125. diacylglycerol kinase (n-C14:1), EC 2.7.1.107
   1,2-Diacyl-sn-glycerol (ditetradec-7-enoyl, n-C14:1) + ATP => ADP + H+ + 1,2-ditetradec-7-enoyl-sn-glycerol 3-phosphate  (cytosol)
   Genes: HMPREF9374_RS05920

126. diacylglycerol kinase (n-C16:0), EC 2.7.1.107
   1,2-Diacyl-sn-glycerol (dihexadecanoyl, n-C16:0) + ATP => ADP + H+ + 1,2-dihexadecanoyl-sn-glycerol 3-phosphate  (cytosol)
   Genes: HMPREF9374_RS05920

127. diacylglycerol kinase (n-C16:1), EC 2.7.1.107
   1,2-Diacyl-sn-glycerol (dihexadec-9-enoyl, n-C16:1) + ATP => ADP + H+ + 1,2-dihexadec-9-enoyl-sn-glycerol 3-phosphate  (cytosol)
   Genes: HMPREF9374_RS05920

128. diacylglycerol kinase (n-C18:0), EC 2.7.1.107
   1,2-Diacyl-sn-glycerol (dioctadecanoyl, n-C18:0) + ATP => ADP + H+ + 1,2-dioctadecanoyl-sn-glycerol 3-phosphate  (cytosol)
   Genes: HMPREF9374_RS05920

129. diacylglycerol kinase (n-C18:1), EC 2.7.1.107
   1,2-Diacyl-sn-glycerol (dioctadec-11-enoyl, n-C18:1) + ATP => ADP + H+ + 1,2-dioctadec-11-enoyl-sn-glycerol 3-phosphate  (cytosol)
   Genes: HMPREF9374_RS05920

130. Glycerophosphodiester Phosphodiesterase (Glycerophosphocholine), EC 3.1.4.2, 3.1.4.46
   sn-Glycero-3-phosphocholine + H2O => Choline + Glycerol 3-phosphate + H+  (cytosol)
   Genes: (HMPREF9374_RS07225 or HMPREF9374_RS11945 or HMPREF9374_RS04715 or HMPREF9374_RS15375) or HMPREF9374_RS11950

131. anteisoheptadecanoyl-Diacylglycerol kinase, EC 2.7.1.107
   1,2-Dianteisoheptadecanoyl-sn-glycerol + ATP => ADP + H+ + 1,2-dianteisoheptadecanoyl-sn-glycerol 3-phosphate (14-methyl-hexadecanoyl, anteiso-C17)  (cytosol)
   Genes: HMPREF9374_RS05920

132. anteisopentadecanoyl-Diacylglycerol kinase, EC 2.7.1.107
   1,2-Dianteisopentadecanoyl-sn-glycerol + ATP => ADP + H+ + 1,2-dianteisopentadecanoyl-sn-glycerol 3-phosphate (12-methyl-tetradecanoyl, anteiso-C15)  (cytosol)
   Genes: HMPREF9374_RS05920

133. isoheptadecanoyl-Diacylglycerol kinase, EC 2.7.1.107
   1,2-Diisoheptadecanoyl-sn-glycerol + ATP => ADP + H+ + 1,2-diisoheptadecanoyl-sn-glycerol 3-phosphate (15-methyl-hexadecanoyl, iso-C17)  (cytosol)
   Genes: HMPREF9374_RS05920

134. isohexadecanoyl-Diacylglycerol kinase, EC 2.7.1.107
   1,2-Diisohexadecanoyl-sn-glycerol + ATP => ADP + H+ + 1,2-diisohexadecanoyl-sn-glycerol 3-phosphate (14-methyl-pentadecanoyl, iso-C16)  (cytosol)
   Genes: HMPREF9374_RS05920

135. isopentadecanoyl-Diacylglycerol kinase, EC 2.7.1.107
   1,2-Diisopentadecanoyl-sn-glycerol + ATP => ADP + H+ + 1,2-diisopentadecanoyl-sn-glycerol 3-phosphate (13-methyl-tetradecanoyl, iso-C15)  (cytosol)
   Genes: HMPREF9374_RS05920

136. isotetradecanoyl-Diacylglycerol kinase, EC 2.7.1.107
   1,2-Diisotetradecanoyl-sn-glycerol + ATP => ADP + H+ + 1,2-diisotetradecanoyl-sn-glycerol 3-phosphate (12-methyl-tridecanoyl, iso-C14)  (cytosol)
   Genes: HMPREF9374_RS05920

137. Lysophospholipase L1 (2-acylglycerophosphoethanolamine, n-C12:0), EC 3.1.1.5
   1-Acyl-sn-glycero-3-phosphoethanolamine (n-C12:0) + H2O => laurate + sn-Glycero-3-phosphoethanolamine + H+  (cytosol)
   Genes: HMPREF9374_RS01790 or HMPREF9374_RS18170

138. Glycerophosphodiester phosphodiesterase (Glycerophosphoethanolamine), EC 3.1.4.46
   sn-Glycero-3-phosphoethanolamine + H2O => Ethanolamine + Glycerol 3-phosphate + H+  (cytosol)
   Genes: (HMPREF9374_RS15375 or HMPREF9374_RS04715 or HMPREF9374_RS11945 or HMPREF9374_RS07225) or HMPREF9374_RS11950

139. Lysophospholipase L1 (2-acylglycerophosphoethanolamine, n-C14:0), EC 3.1.1.5
   1-Acyl-sn-glycero-3-phosphoethanolamine (n-C14:0) + H2O => sn-Glycero-3-phosphoethanolamine + H+ + tetradecanoate (n-C14:0)  (cytosol)
   Genes: HMPREF9374_RS18170 or HMPREF9374_RS01790

140. Lysophospholipase L1 (2-acylglycerophosphoethanolamine, n-C14:1), EC 3.1.1.5
   1-Acyl-sn-glycero-3-phosphoethanolamine (n-C14:1) + H2O => sn-Glycero-3-phosphoethanolamine + H+ + tetradecenoate (n-C14:1)  (cytosol)
   Genes: HMPREF9374_RS18170 or HMPREF9374_RS01790

141. Lysophospholipase L1 (2-acylglycerophosphoethanolamine, n-C16:0), EC 3.1.1.5
   1-Acyl-sn-glycero-3-phosphoethanolamine (n-C16:0) + H2O => sn-Glycero-3-phosphoethanolamine + H+ + Hexadecanoate (n-C16:0)  (cytosol)
   Genes: HMPREF9374_RS01790 or HMPREF9374_RS18170

142. Lysophospholipase L1 (2-acylglycerophosphoethanolamine, n-C16:1), EC 3.1.1.5
   1-Acyl-sn-glycero-3-phosphoethanolamine (n-C16:1) + H2O => sn-Glycero-3-phosphoethanolamine + H+ + Hexadecenoate (n-C16:1)  (cytosol)
   Genes: HMPREF9374_RS01790 or HMPREF9374_RS18170

143. Lysophospholipase L1 (2-acylglycerophosphoethanolamine, n-C18:0), EC 3.1.1.5
   1-Acyl-sn-glycero-3-phosphoethanolamine (n-C18:0) + H2O => sn-Glycero-3-phosphoethanolamine + H+ + octadecanoate (n-C18:0)  (cytosol)
   Genes: HMPREF9374_RS01790 or HMPREF9374_RS18170

144. Lysophospholipase L1 (2-acylglycerophosphoethanolamine, n-C18:1), EC 3.1.1.5
   1-Acyl-sn-glycero-3-phosphoethanolamine (n-C18:1) + H2O => sn-Glycero-3-phosphoethanolamine + H+ + octadecenoate (n-C18:1)  (cytosol)
   Genes: HMPREF9374_RS01790 or HMPREF9374_RS18170

145. Lysophospholipase L1 (2-acylglycerophosphoglycerol, n-C12:0), EC 3.1.1.5
   1-Acyl-sn-glycero-3-phosphoglycerol (n-C12:0) + H2O => laurate + Glycerophosphoglycerol + H+  (cytosol)
   Genes: HMPREF9374_RS18170 or HMPREF9374_RS01790

146. Glycerophosphodiester phosphodiesterase (Glycerophosphoglycerol), EC 3.1.4.46
   Glycerophosphoglycerol + H2O => Glycerol 3-phosphate + Glycerol + H+  (cytosol)
   Genes: (HMPREF9374_RS15375 or HMPREF9374_RS04715 or HMPREF9374_RS11945 or HMPREF9374_RS07225) or HMPREF9374_RS11950

147. Lysophospholipase L1 (2-acylglycerophosphoglycerol, n-C14:0), EC 3.1.1.5
   1-Acyl-sn-glycero-3-phosphoglycerol (n-C14:0) + H2O => Glycerophosphoglycerol + H+ + tetradecanoate (n-C14:0)  (cytosol)
   Genes: HMPREF9374_RS18170 or HMPREF9374_RS01790

148. Lysophospholipase L1 (2-acylglycerophosphoglycerol, n-C14:1), EC 3.1.1.5
   1-Acyl-sn-glycero-3-phosphoglycerol (n-C14:1) + H2O => Glycerophosphoglycerol + H+ + tetradecenoate (n-C14:1)  (cytosol)
   Genes: HMPREF9374_RS18170 or HMPREF9374_RS01790

149. Lysophospholipase L1 (2-acylglycerophosphoglycerol, n-C16:0), EC 3.1.1.5
   1-Acyl-sn-glycero-3-phosphoglycerol (n-C16:0) + H2O => Glycerophosphoglycerol + H+ + Hexadecanoate (n-C16:0)  (cytosol)
   Genes: HMPREF9374_RS01790 or HMPREF9374_RS18170

150. Lysophospholipase L1 (2-acylglycerophosphoglycerol, n-C16:1), EC 3.1.1.5
   1-Acyl-sn-glycero-3-phosphoglycerol (n-C16:1) + H2O => Glycerophosphoglycerol + H+ + Hexadecenoate (n-C16:1)  (cytosol)
   Genes: HMPREF9374_RS18170 or HMPREF9374_RS01790

151. Lysophospholipase L1 (2-acylglycerophosphoglycerol, n-C18:0), EC 3.1.1.5
   1-Acyl-sn-glycero-3-phosphoglycerol (n-C18:0) + H2O => Glycerophosphoglycerol + H+ + octadecanoate (n-C18:0)  (cytosol)
   Genes: HMPREF9374_RS01790 or HMPREF9374_RS18170

152. Lysophospholipase L1 (2-acylglycerophosphoglycerol, n-C18:1), EC 3.1.1.5
   1-Acyl-sn-glycero-3-phosphoglycerol (n-C18:1) + H2O => Glycerophosphoglycerol + H+ + octadecenoate (n-C18:1)  (cytosol)
   Genes: HMPREF9374_RS01790 or HMPREF9374_RS18170

153. Lysophospholipase L2 (2-acylglycerophosphotidate, n-C12:0), EC 3.1.1.5
   2-dodecanoyl-sn-glycerol 3-phosphate + H2O => laurate + Glycerol 3-phosphate + 2 H+  (cytosol)
   Genes: HMPREF9374_RS01790 or HMPREF9374_RS18170

154. Lysophospholipase L2 (2-acylglycerophosphotidate, n-C14:0), EC 3.1.1.5
   2-tetradecanoyl-sn-glycerol 3-phosphate + H2O => Glycerol 3-phosphate + 2 H+ + tetradecanoate (n-C14:0)  (cytosol)
   Genes: HMPREF9374_RS01790 or HMPREF9374_RS18170

155. Lysophospholipase L2 (2-acylglycerophosphotidate, n-C14:1), EC 3.1.1.5
   2-tetradec-7-enoyl-sn-glycerol 3-phosphate + H2O => Glycerol 3-phosphate + 2 H+ + tetradecenoate (n-C14:1)  (cytosol)
   Genes: HMPREF9374_RS18170 or HMPREF9374_RS01790

156. Lysophospholipase L2 (2-acylglycerophosphotidate, n-C16:0), EC 3.1.1.5
   2-hexadecanoyl-sn-glycerol 3-phosphate + H2O => Glycerol 3-phosphate + 2 H+ + Hexadecanoate (n-C16:0)  (cytosol)
   Genes: HMPREF9374_RS01790 or HMPREF9374_RS18170

157. Lysophospholipase L2 (2-acylglycerophosphotidate, n-C16:1), EC 3.1.1.5
   2-hexadec-9-enoyl-sn-glycerol 3-phosphate + H2O => Glycerol 3-phosphate + 2 H+ + Hexadecenoate (n-C16:1)  (cytosol)
   Genes: HMPREF9374_RS18170 or HMPREF9374_RS01790

158. Lysophospholipase L2 (2-acylglycerophosphotidate, n-C18:0), EC 3.1.1.5
   2-octadecanoyl-sn-glycerol 3-phosphate + H2O => Glycerol 3-phosphate + 2 H+ + octadecanoate (n-C18:0)  (cytosol)
   Genes: HMPREF9374_RS18170 or HMPREF9374_RS01790

159. Lysophospholipase L2 (2-acylglycerophosphotidate, n-C18:1), EC 3.1.1.5
   2-octadec-11-enoyl-sn-glycerol 3-phosphate + H2O => Glycerol 3-phosphate + 2 H+ + octadecenoate (n-C18:1)  (cytosol)
   Genes: HMPREF9374_RS01790 or HMPREF9374_RS18170

160. Lysophospholipase L2 (2-acylglycerophosphoethanolamine, n-C12:0), EC 3.1.1.5
   2-Acyl-sn-glycero-3-phosphoethanolamine (n-C12:0) + H2O => laurate + sn-Glycero-3-phosphoethanolamine + H+  (cytosol)
   Genes: HMPREF9374_RS01790 or HMPREF9374_RS18170

161. Lysophospholipase L2 (2-acylglycerophosphoethanolamine, n-C14:0), EC 3.1.1.5
   2-Acyl-sn-glycero-3-phosphoethanolamine (n-C14:0) + H2O => sn-Glycero-3-phosphoethanolamine + H+ + tetradecanoate (n-C14:0)  (cytosol)
   Genes: HMPREF9374_RS18170 or HMPREF9374_RS01790

162. Lysophospholipase L2 (2-acylglycerophosphoethanolamine, n-C14:1), EC 3.1.1.5
   2-Acyl-sn-glycero-3-phosphoethanolamine (n-C14:1) + H2O => sn-Glycero-3-phosphoethanolamine + H+ + tetradecenoate (n-C14:1)  (cytosol)
   Genes: HMPREF9374_RS01790 or HMPREF9374_RS18170

163. Lysophospholipase L2 (2-acylglycerophosphoethanolamine, n-C16:0), EC 3.1.1.5
   2-Acyl-sn-glycero-3-phosphoethanolamine (n-C16:0) + H2O => sn-Glycero-3-phosphoethanolamine + H+ + Hexadecanoate (n-C16:0)  (cytosol)
   Genes: HMPREF9374_RS01790 or HMPREF9374_RS18170

164. Lysophospholipase L2 (2-acylglycerophosphoethanolamine, n-C16:1), EC 3.1.1.5
   2-Acyl-sn-glycero-3-phosphoethanolamine (n-C16:1) + H2O => sn-Glycero-3-phosphoethanolamine + H+ + Hexadecenoate (n-C16:1)  (cytosol)
   Genes: HMPREF9374_RS01790 or HMPREF9374_RS18170

165. Lysophospholipase L2 (2-acylglycerophosphoethanolamine, n-C18:0), EC 3.1.1.5
   2-Acyl-sn-glycero-3-phosphoethanolamine (n-C18:0) + H2O => sn-Glycero-3-phosphoethanolamine + H+ + octadecanoate (n-C18:0)  (cytosol)
   Genes: HMPREF9374_RS18170 or HMPREF9374_RS01790

166. Lysophospholipase L2 (2-acylglycerophosphoethanolamine, n-C18:1), EC 3.1.1.5
   2-Acyl-sn-glycero-3-phosphoethanolamine (n-C18:1) + H2O => sn-Glycero-3-phosphoethanolamine + H+ + octadecenoate (n-C18:1)  (cytosol)
   Genes: HMPREF9374_RS18170 or HMPREF9374_RS01790

167. Lysophospholipase L2 (2-acylglycerophosphoglycerol, n-C12:0), EC 3.1.1.5
   2-Acyl-sn-glycero-3-phosphoglycerol (n-C12:0) + H2O => laurate + Glycerophosphoglycerol + H+  (cytosol)
   Genes: HMPREF9374_RS18170 or HMPREF9374_RS01790

168. Lysophospholipase L2 (2-acylglycerophosphoglycerol, n-C14:0), EC 3.1.1.5
   2-Acyl-sn-glycero-3-phosphoglycerol (n-C14:0) + H2O => Glycerophosphoglycerol + H+ + tetradecanoate (n-C14:0)  (cytosol)
   Genes: HMPREF9374_RS01790 or HMPREF9374_RS18170

169. Lysophospholipase L2 (2-acylglycerophosphoglycerol, n-C14:1), EC 3.1.1.5
   2-Acyl-sn-glycero-3-phosphoglycerol (n-C14:1) + H2O => Glycerophosphoglycerol + H+ + tetradecenoate (n-C14:1)  (cytosol)
   Genes: HMPREF9374_RS01790 or HMPREF9374_RS18170

170. Lysophospholipase L2 (2-acylglycerophosphoglycerol, n-C16:0), EC 3.1.1.5
   2-Acyl-sn-glycero-3-phosphoglycerol (n-C16:0) + H2O => Glycerophosphoglycerol + H+ + Hexadecanoate (n-C16:0)  (cytosol)
   Genes: HMPREF9374_RS18170 or HMPREF9374_RS01790

171. Lysophospholipase L2 (2-acylglycerophosphoglycerol, n-C16:1), EC 3.1.1.5
   2-Acyl-sn-glycero-3-phosphoglycerol (n-C16:1) + H2O => Glycerophosphoglycerol + H+ + Hexadecenoate (n-C16:1)  (cytosol)
   Genes: HMPREF9374_RS18170 or HMPREF9374_RS01790

172. Lysophospholipase L2 (2-acylglycerophosphoglycerol, n-C18:0), EC 3.1.1.5
   2-Acyl-sn-glycero-3-phosphoglycerol (n-C18:0) + H2O => Glycerophosphoglycerol + H+ + octadecanoate (n-C18:0)  (cytosol)
   Genes: HMPREF9374_RS01790 or HMPREF9374_RS18170

173. Lysophospholipase L2 (2-acylglycerophosphoglycerol, n-C18:1), EC 3.1.1.5
   2-Acyl-sn-glycero-3-phosphoglycerol (n-C18:1) + H2O => Glycerophosphoglycerol + H+ + octadecenoate (n-C18:1)  (cytosol)
   Genes: HMPREF9374_RS18170 or HMPREF9374_RS01790